Pyrimidine metabolism in Macaca fascicularis
Subsystem of 9541 (GEMsforTrophicLevels), a genome-scale metabolic model of Macaca fascicularis. It holds 78 reactions and 75 genes.

- ADP + CTP <=> ATP + CDP in the mitochondria. HMR_4030 (EC 2.7.4.6), encoded by ENSMFAG00000007607 or NME4 or NME7 or NME5 or NME6 or ENSMFAG00000058207. PMID 132087.
- ADP + dCTP <=> ATP + dCDP in the cytosol. HMR_4670 (EC 2.7.4.6), encoded by ENSMFAG00000007607 or NME4 or NME7 or NME5 or NME6 or ENSMFAG00000058207. PMID 11768308, 2546816, 2832402.
- ADP + dCDP <=> ATP + dCMP in the cytosol. HMR_4512 (EC 2.7.4.14), encoded by CMPK1. PMID 10462544, 11912132.
- dCMP + H2O => deoxycytidine + Pi in the cytosol. HMR_4510 (EC 3.1.3.5), encoded by NT5C3B or RDH14 or NT5C or NT5E or NT5M or NT5C2 or ACP3 or NT5C3A or NT5C1A or RBAK. PMID 11690631, 17405878, 6284244, 7999131.
- ATP + deoxycytidine => ADP + dCMP + H+ in the cytosol. HMR_4513 (EC 2.7.1.74), encoded by MOB1B. PMID 12036920, 1657002, 213049, 8399394, 9342341, 9593124.
- deoxycytidine + H2O => deoxyuridine + NH3 in the cytosol. HMR_4514 (EC 3.5.4.14), encoded by CDA or AICDA.
- deoxyuridine + dGTP => dGDP + dUMP + H+ in the cytosol. HMR_6623 (EC 2.7.1.21), encoded by ENSMFAG00000005352. PMID 11812127.
- dUMP + H2O => deoxyuridine + Pi in the cytosol. HMR_4642 (EC 3.1.3.-), encoded by NT5C or NT5M.
- 5,10-methylene-THF + dUMP <=> dihydrofolate + dTMP in the cytosol. HMR_4644 (EC 2.1.1.45), encoded by TYMS. PMID 15375535, 15992031, 34155, 3567221, 8621617.
- dTMP + H2O => Pi + thymidine in the cytosol. HMR_4056 (EC 3.1.3.5, 3.1.3.35), encoded by NT5C3B or RDH14 or NT5C or NT5E or NT5M or NT5C2 or ACP3 or NT5C3A or NT5C1A or RBAK. PMID 14235544, 15262124, 15990964.
- 2-deoxy-D-ribose-1-phosphate + thymine <=> Pi + thymidine in the cytosol. HMR_4485 (EC 2.4.2.1, 2.4.2.4), encoded by PNP or LOC102130213 or TYMP. PMID 15262124, 15990964.
- ADP + dTDP <=> ATP + dTMP in the cytosol. HMR_4637 (EC 2.7.4.12, 2.7.4.9), encoded by DTYMK. PMID 8845311.
- ATP + dUDP => ADP + dUTP in the mitochondria. HMR_4675 (EC 2.7.4.6), encoded by ENSMFAG00000007607 or NME4 or NME7 or NME5 or NME6 or ENSMFAG00000058207. PMID 132087.
- dUTP + H2O => dUMP + H+ + PPi in the mitochondria. HMR_4643 (EC 3.6.1.23, 3.6.1.19), encoded by DUT or ITPA. PMID 8631816.
- dUTP + H2O + oxidized thioredoxin <=> thioredoxin + UTP in the mitochondria. HMR_6621 (EC 1.17.4.1), encoded by (RRM1 and TXN2 and RRM2 and RRM2B) or (RRM1 and RRM2 and RRM2B). PMID 6997299, 8483833.
- thioredoxin + UTP <=> dUTP + H2O + oxidized thioredoxin in the mitochondria. Ribonucleoside-Diphosphate Reductase (EC 1.17.4.1), no gene assigned. PMID 6997299, 8483833.
- dADP + dTTP <=> dATP + dTDP in the mitochondria. HMR_6615 (EC 2.7.4.6), encoded by ENSMFAG00000007607 or NME4 or NME7 or NME5 or NME6 or ENSMFAG00000058207. PMID 3026468.
- dADP + dTDP <=> dATP + dTMP in the mitochondria. HMR_6612 (EC 2.7.4.9), encoded by DTYMK. PMID 8024690.
- dTMP + H2O => Pi + thymidine in the mitochondria. HMR_4484 (EC 3.1.3.5, 3.1.3.35), encoded by NT5C3B or RDH14 or NT5C or NT5E or NT5M or NT5C2 or ACP3 or NT5C3A or NT5C1A or RBAK. PMID 14235544, 15262124, 15990964.
- ATP + dTMP => ADP + dTDP in the mitochondria. DTMP Kinase in Mitochondria (EC 2.7.4.12, 2.7.4.13, 2.7.4.9), encoded by DTYMK. PMID 17403938.
- dADP + dTTP <=> dATP + dTDP in the nucleus. HMR_6616 (EC 2.7.4.6), encoded by ENSMFAG00000007607 or NME4 or NME7 or NME5 or NME6 or ENSMFAG00000058207. PMID 3026468.
- dADP + dTDP <=> dATP + dTMP in the nucleus. HMR_6613 (EC 2.7.4.9), encoded by DTYMK. PMID 8024690.
- 2-methyl-3-oxopropanoate + alanine <=> D-3-amino-isobutanoate + pyruvate in the mitochondria. HMR_3793 (EC 2.6.1.40), encoded by AGXT2. PMID 5773299.
- H+ + NADPH + oxidized thioredoxin => NADP+ + thioredoxin in the cytosol. HMR_3931 (EC 1.8.1.9), encoded by TXNRD3 or TXNRD2 or TXNRD1. PMID 10462449, 11060283, 15110392.
- ADP + UDP <=> ATP + UMP in the cytosol. HMR_4008 (EC 2.7.4.14, 2.7.4.4), encoded by CMPK1. PMID 10462544, 11912132, 132087, 7581800, 8867780.
- H2O + UMP => Pi + uridine in the cytosol. HMR_3970 (EC 3.1.3.5), encoded by NT5C3B or RDH14 or NT5C or NT5E or NT5M or NT5C2 or NT5C3A or NT5C1A.
- ITP + uridine => H+ + IDP + UMP in the cytosol. HMR_3969 (EC 2.7.1.48), encoded by UCK1 or UCK2.
- Pi + uridine <=> ribose-1-phosphate + uracil in the cytosol. HMR_4579 (EC 2.4.2.3), encoded by UPP1 or UPP2. PMID 8339277.
- PRPP + uracil => PPi + UMP in the cytosol. HMR_4343 (EC 2.4.2.9), encoded by UPRT.
- 5,6-Dihydrouracil + NADP+ <=> H+ + NADPH + uracil in the cytosol. HMR_4345 (EC 1.3.1.2), encoded by DPYD. PMID 15450176, 8429016.
- H2O + pseudouridine-5-phosphate <=> ribose-5-phosphate + uracil in the cytosol. HMR_7744 (EC 4.2.1.70), encoded by RPUSD4.
- ATP + uridine => ADP + H+ + UMP in the cytosol. HMR_5299 (EC 2.7.1.48), encoded by UCKL1 or UCK1 or UCK2. PMID 11306702, 9923963.
- dUTP + uridine => dUDP + H+ + UMP in the cytosol. HMR_5352 (EC 2.7.1.48), encoded by UCKL1 or UCK1 or UCK2. PMID 11306702, 11494055, 64250, 9923963.
- ADP + dUTP <=> ATP + dUDP in the cytosol. HMR_4673 (EC 2.7.4.6), encoded by ENSMFAG00000007607 or NME4 or NME7 or NME5 or NME6 or ENSMFAG00000058207. PMID 132087.
- 2 ATP + glutamine + H2O + HCO3- => 2 ADP + carbamoyl-phosphate + glutamate + 2 H+ + Pi in the cytosol. HMR_4034 (EC 6.3.5.5), encoded by CAD. PMID 2472341, 29209, 8089153.
- H+ + N-carbamoyl-L-aspartate + Pi <=> aspartate + carbamoyl-phosphate in the cytosol. HMR_4050 (EC 2.1.3.2), encoded by CAD. PMID 13319326, 29209.
- H+ + orotidine-5-phosphate => CO2 + UMP in the cytosol. HMR_4036 (EC 4.1.1.23), encoded by UMPS. PMID 856170, 8631878, 9042911.
- H2O + UDP => H+ + Pi + UMP in the endoplasmic reticulum. HMR_4059 (EC 3.6.1.5, 3.6.1.6), encoded by ENTPD6 or ENTPD5 or ENTPD8 or ENTPD3 or ENTPD4 or ENTPD2 or CANT1. PMID 10858452.
- H2O + UDP => H+ + Pi + UMP in the extracellular. HMR_4060 (EC 3.6.1.5, 3.6.1.6), encoded by ENTPD6 or ENTPD5 or ENTPD8 or ENTPD3 or ENTPD4 or ENTPD2 or CANT1. PMID 10858452.
- H2O + UDP-glucose => glucose-1-phosphate + 2 H+ + UMP in the cytosol. HMR_4127 (EC 3.6.1.8, 3.6.1.9, 3.6.1.45), encoded by NUDT14 or ENPP1 or ENPP3. PMID 11579996, 11946484, 12429023, 12846830, 1315502, 2822037, 2848456, 3001038, 4403504, 7532398, 7860751, 8001561.
- CMP + H2O => cytidine + Pi in the cytosol. HMR_4177 (EC 3.1.3.5), encoded by NT5C3B or RDH14 or NT5C or NT5E or NT5M or NT5C2 or ACP3 or NT5C3A or NT5C1A or RBAK. PMID 7479738.
- cytidine + GTP => CMP + GDP + H+ in the cytosol. HMR_4182 (EC 2.7.1.-), encoded by NOL9 or FGGY or FAM20B or ENSMFAG00000063540.
- cytidine + H2O => NH3 + uridine in the cytosol. HMR_4580 (EC 3.5.4.5), encoded by CDA or APOBEC4 or AICDA. PMID 17066440, 17560270, 17640070, 17672864, 18306229.
- cytidine + dUTP => CMP + dUDP + H+ in the cytosol. HMR_4676 (EC 2.7.1.48), encoded by UCKL1 or UCK1 or UCK2. PMID 11306702, 9923963.
- CMP + H2O => cytidine + Pi in the extracellular. HMR_4179 (EC 3.1.3.5), encoded by NT5C3B or RDH14 or NT5C or NT5E or NT5M or NT5C2 or ACP3 or NT5C3A or NT5C1A or RBAK. PMID 7479738.
- CTP + H2O => CDP + H+ + Pi in the extracellular. HMR_4192 (EC 3.6.1.5), encoded by ENTPD8 or ENTPD3. PMID 15652174, 16752921, 17095758.
- CDP + H2O => CMP + H+ + Pi in the extracellular. HMR_4183 (EC 3.6.1.5), encoded by ENTPD8 or ENTPD3. PMID 15652174, 16752921, 17095758.
- H+ + PEP + UDP => pyruvate + UTP in the cytosol. HMR_4210 (EC 2.7.1.40), encoded by PKLR or ENSMFAG00000039146 or ENSMFAG00000040070 or PKM or ENSMFAG00000049120 or ENSMFAG00000062872. PMID 1009117, 7154942.
- dTDP + H+ + PEP <=> dTTP + pyruvate in the cytosol. HMR_6627 (EC 2.7.1.40), encoded by PKLR or ENSMFAG00000039146 or ENSMFAG00000040070 or PKM or ENSMFAG00000049120 or ENSMFAG00000062872. PMID 8967971, 10585400.
- dADP + dTTP <=> dATP + dTDP in the cytosol. HMR_6614 (EC 2.7.4.6), encoded by ENSMFAG00000007607 or NME4 or NME7 or NME5 or NME6 or ENSMFAG00000058207. PMID 3026468.
- ADP + dTTP <=> ATP + dTDP in the cytosol. HMR_4635 (EC 2.7.4.6), encoded by ENSMFAG00000007607 or NME4 or NME7 or NME5 or NME6 or ENSMFAG00000058207. PMID 132087.
- ADP + UTP <=> ATP + UDP in the cytosol. HMR_4006 (EC 2.7.4.6), encoded by ENSMFAG00000007607 or NME4 or NME7 or NME5 or NME6 or ENSMFAG00000058207. PMID 132087.
- ATP + NH3 + UTP => ADP + CTP + H+ + Pi in the cytosol. HMR_4032 (EC 6.3.4.2), encoded by CTPS2 or CTPS1. PMID 10064135, 7695960, 8365402, 932036.
- ADP + CTP <=> ATP + CDP in the cytosol. HMR_4028 (EC 2.7.4.6), encoded by ENSMFAG00000007607 or NME4 or NME7 or NME5 or NME6 or ENSMFAG00000058207. PMID 132087.
- ATP + glutamine + H2O + UTP => ADP + CTP + glutamate + 2 H+ + Pi in the cytosol. HMR_4194 (EC 6.3.4.2), encoded by CTPS2 or CTPS1. PMID 16820675, 932036.
- H2O + UTP => H+ + PPi + UMP in the extracellular. HMR_4211 (EC 3.6.1.19), encoded by ITPA. PMID 15652174, 16752921, 17095758.
- 5,6-Dihydrouracil + H2O => 3-ureidopropionate + H+ in the cytosol. HMR_4346 (EC 3.5.2.2), encoded by DPYSL2 or DPYS or DPYSL3. PMID 2827580.
- H+ + NADH + thymine => dihydrothymine + NAD+ in the cytosol. HMR_4470 (EC 1.3.1.2), encoded by DPYD. PMID 1260500, 8615641.
- dihydrothymine + H2O => 3-ureidoisobutyrate + H+ in the cytosol. HMR_4736 (EC 3.5.2.2), encoded by DPYS. PMID 17065093.
- 3-ureidoisobutyrate + H+ + H2O => CO2 + D-3-amino-isobutanoate + NH3 in the cytosol. HMR_4819 (EC 3.5.1.6), encoded by UPB1. PMID 10542323, 3678231.
- 3-ureidoisobutyrate + 2 H+ + H2O => CO2 + D-3-amino-isobutanoate + NH4+ in the cytosol. Beta-Ureidopropionase (D-3-Amino-Isobutanoate Forming) (EC 3.5.1.6), encoded by UPB1. PMID 11508704, 5773299.
- H+ + NADH + thymine => dihydrothymine + NAD+ in the mitochondria. HMR_4471 (EC 1.3.1.2), encoded by DPYD. PMID 1260500, 8615641.
- H+ + NADPH + thymine => dihydrothymine + NADP+ in the cytosol. HMR_4472 (EC 1.3.1.2), encoded by DPYD. PMID 15450176.
- orotidine-5-phosphate + PPi <=> orotate + PRPP in the cytosol. HMR_4577 (EC 2.4.2.10), encoded by UMPS. PMID 6338005.
- (S)-dihydroorotate [cytosol] + ubiquinone [mitochondria] <=> orotate [cytosol] + ubiquinol [mitochondria]. HMR_4575 (EC 1.3.5.2, 1.3.1.14), encoded by DHODH. PMID 184741, 199900, 216313, 2540819, 3733756, 6186531, 7196415, 8925840, 9179295.
- (S)-dihydroorotate + H2O <=> H+ + N-carbamoyl-L-aspartate in the cytosol. HMR_4608 (EC 3.5.2.3), encoded by CAD. PMID 2903106, 4831620.
- dCTP + H2O => dUTP + NH3 in the cytosol. HMR_4672 (EC 3.5.4.13), no gene assigned.
- dUTP + H2O => dUMP + H+ + PPi in the cytosol. DUTP Diphosphatase (EC 3.6.1.-, 3.6.1.23, 3.6.1.9), no gene assigned.
- dADP + H2O + mitooxidized thioredoxin => ADP + mitothioredoxin in the mitochondria. HMR_5415 (EC 1.17.4.1), encoded by (RRM1 and TXN2 and RRM2 and RRM2B) or (RRM1 and RRM2 and RRM2B). PMID 5553404, 5671058.
- H+ + mitooxidized thioredoxin + NADPH => mitothioredoxin + NADP+ in the mitochondria. HMR_5417 (EC 1.8.1.9), encoded by TXNRD3 or TXNRD2 or TXNRD1. PMID 5553404, 5671058.
- thioredoxin + UTP => dUTP + H2O + oxidized thioredoxin in the nucleus. HMR_6622 (EC 1.17.4.1), encoded by (RRM1 and TXN2 and RRM2 and RRM2B) or (RRM1 and RRM2 and RRM2B). PMID 6997299, 8483833.
- deoxyuridine + dGTP => dGDP + dUMP + H+ in the mitochondria. HMR_6624 (EC 2.7.1.21), encoded by TK2. PMID 11812127.
- dGDP + H2O + mitooxidized thioredoxin => GDP + mitothioredoxin in the mitochondria. HMR_5416 (EC 1.17.4.1), encoded by (RRM1 and TXN2 and RRM2 and RRM2B) or (RRM1 and RRM2 and RRM2B). PMID 5553404, 5671058.
- 2-deoxy-D-ribose-1-phosphate + H2O => deoxyribose + Pi in the cytosol. HMR_8072, no gene assigned.
- cytosine + H2O => NH3 + uracil in the cytosol. HMR_8637, no gene assigned.
- H2O + dGTP <=> H+ + PPi + dGMP in the extracellular. 2-Deoxyguanosine 5-Triphosphate Pyrophosphohydrolase (EC 3.6.1.19), encoded by ITPA. PMID 15652174, 16752921, 17095758.
- H2O + dTTP <=> H+ + Pi + dTDP in the extracellular. DTTP Nucleotidohydrolase (EC 3.6.1.39), encoded by ENTPD8 or ENTPD3. PMID 1320895, 6097526, 6297538.
- H2O + dTDP <=> H+ + Pi + dTMP in the extracellular. DTDP Diphosphohydrolase (EC 3.6.1.5), encoded by ENTPD8 or ENTPD3. PMID 15652174, 16752921, 17095758.

Genes: ENSMFAG00000007607, NME4, NME7, NME5, NME6, ENSMFAG00000058207, AGXT2, TXNRD3, TXNRD2, TXNRD1, UCK1, UCK2, NT5C3B, RDH14, NT5C, NT5E, NT5M, NT5C2, NT5C3A, NT5C1A, CMPK1, CTPS2, CTPS1, CAD, UMPS, ACP3, RBAK, ENTPD6, ENTPD5, ENTPD8, ENTPD3, ENTPD4, ENTPD2, CANT1, NUDT14, ENPP1, ENPP3, NOL9, FGGY, FAM20B, ENSMFAG00000063540, PKLR, ENSMFAG00000039146, ENSMFAG00000040070, PKM, ENSMFAG00000049120, ENSMFAG00000062872, ITPA, UPRT, DPYD, DPYSL2, DPYS, DPYSL3, PNP, LOC102130213, TYMP, MOB1B, CDA, AICDA, UPP1, UPP2, APOBEC4, DHODH, DTYMK, DUT, TYMS, UCKL1, UPB1, RRM1, TXN2, RRM2, RRM2B, ENSMFAG00000005352, TK2, RPUSD4